Organism: Mus musculus (translated from human by orthology)
Evidence: text mining, prediction, high-throughput screens or automatic expansion of pathway diagrams; not curated as such by hand

Text-mined or predicted regulation:
- Transcription factors without a cited paper, each regulates transcription of [this gene product]: Ctcf, Egr1, Fos, Gata3 [PAZAR, DoRothEA confidence D]

Target: Hsf5
Identifier: Q5ND04
Protein name: Heat shock factor protein 5